A KEGG organism pathway
Organism: Mycolicibacterium phlei (Prokaryotes > Bacteria > Actinomycetota > Mycolicibacterium)
Genes are placed on KEGG's reference pathway by orthology. The organism may not use every step.
Only part of this genome's gene assignments is listed here.

[Genes]
- prcA (MPHLCCUG_02719): proteasome alpha subunit [K03432; EC 3.4.25.1]
- prcB (MPHLCCUG_02720): proteasome beta subunit [K03433; EC 3.4.25.1]
- mpa (MPHLCCUG_02730): proteasome-associated ATPase [K13527]

The pathway described above: Proteasome - Mycolicibacterium phlei
KEGG pathway mphl03050
Class: Genetic Information Processing > Folding, sorting and degradation
